A KEGG organism pathway
Organism: Pteropus vampyrus (large flying fox) (Eukaryotes > Animals > Mammals > Chiroptera)
The steps and any description are KEGG's general ones. This genome's genes are matched to them by orthology.

Interactions and regulation (reference wiring, genes placed by orthology)
  LIF activates LIFR/IL6ST.
  LIFR/IL6ST activates JAK1/JAK2/JAK3, GRB2 and PIK3CD group (PIK3CD, PIK3CA, PIK3CB, PIK3R2, PIK3R1, 105297140 [PIK3R1_2_3]).
  PIK3CD group indirectly activates AKT3/AKT1/105300159 [AKT].
  GRB2 indirectly activates MAP2K1/MAP2K2.
  MAP2K1/MAP2K2 activates MAPK1/MAPK3 by phosphorylation.
  MAPK1/MAPK3 inhibits 105289398 [TBX3].
  105289398 [TBX3] induces expression of NANOG.
  NANOG induces expression of POU5F1.
  POU5F1 induces expression of SOX2.
  SOX2 induces expression of NANOG.
  JAK1/JAK2/JAK3 activates STAT3.
  STAT3 induces expression of KLF4 and MYC.
  KLF4 induces expression of SOX2.
  INHBA group (INHBA, INHBB, INHBC, INHBE) activates ACVR1B group (ACVR1B, ACVR1C, ACVR2A, ACVR2B).
  ACVR1B group activates SMAD2/SMAD3.
  NODAL activates ACVR1B group.
  BMP4 activates BMPR1A group (BMPR1A, BMPR1B, ACVR1, BMPR2).
  BMPR1A group activates SMAD1/SMAD5/SMAD9.
  BMPR1A group indirectly inhibits MAPK1/MAPK3 and MAPK14/MAPK13/105308283 [P38].
  SMAD1/SMAD5/SMAD9 induces expression of DUSP9 and ID1 group (ID1, ID2, ID3, ID4).
  SMAD1/SMAD5/SMAD9 binds SMAD4.
  DUSP9 inhibits MAPK1/MAPK3.
  WNT1 group (WNT1, WNT2B, WNT2, WNT3A, WNT3, WNT4, WNT5B, WNT5A, WNT6, WNT7A, WNT7B, WNT8A, WNT8B, WNT9A, WNT9B, WNT10A, WNT10B, WNT11, WNT16) activates FZD2 group (FZD2, FZD3, FZD4, FZD5, FZD8, FZD6, FZD1, FZD7, FZD10, FZD9).
  FZD2 group activates DVL2/DVL1/DVL3.
  DVL2/DVL1/DVL3 inhibits GSK3B.
  GSK3B inhibits CTNNB1 by phosphorylation.
  CTNNB1 inhibits TCF3.
  TCF3 represses expression of ESRRB.
  The complex of APC/APC2 + AXIN1/AXIN2 + CTNNB1 activates TCF7.
  SMAD2/SMAD3 binds SMAD4.
  FGFR1 group (FGFR1, FGFR2, FGFR3, FGFR4) activates HRAS/KRAS/NRAS and PIK3CD group.
  HRAS/KRAS/NRAS activates RAF1.
  RAF1 activates MAP2K1/MAP2K2 by phosphorylation.
  IGF1 activates IGF1R.
  IGF1R activates PIK3CD group.
  WNT1 group activates FZD2 group.
  GSK3B inhibits MYC by phosphorylation.

Genes
  ONECUT1 (105288762): hepatocyte nuclear factor 6 isoform X1 [K08026]
  ACVR2B (105288777): activin receptor type-2B [K13596; EC 2.7.11.30]
  BMPR1A (105288917): bone morphogenetic protein receptor type-1A [K04673; EC 2.7.11.30]
  LHX5 (105289246): LIM/homeobox protein Lhx5 [K18493]
  MAPK1 (105289326): mitogen-activated protein kinase 1 isoform X2 [K04371; EC 2.7.11.24]
  105289398: T-box transcription factor TBX3 [K10177]
  BMPR1B (105289544): bone morphogenetic protein receptor type-1B isoform X1 [K13578; EC 2.7.11.30]
  SMARCAD1 (105289617): SWI/SNF-related matrix-associated actin-dependent regulator of chromatin subfamily A containing DEAD/H box 1 isoform X1 [K14439; EC 5.6.2.-]
  HAND1 (105289930): heart- and neural crest derivatives-expressed protein 1 [K09071]
  HOXD1 (105290060): homeobox protein Hox-D1 [K09301]
  ESRRB (105290083): steroid hormone receptor ERR2 isoform X1 [K08553]
  WNT16 (105290156): protein Wnt-16 [K01558]
  IGF1R (105290270): insulin-like growth factor 1 receptor [K05087; EC 2.7.10.1]
  CTNNB1 (105290328): catenin beta-1 [K02105]
  WNT4 (105290434): protein Wnt-4 [K00408]
  ID3 (105290451): DNA-binding protein inhibitor ID-3 [K17694]
  PCGF1 (105290730): polycomb group RING finger protein 1 isoform X1 [K11487]
  WNT10A (105291051): protein Wnt-10a [K01357]
  WNT6 (105291052): protein Wnt-6 isoform X2 [K00445]
  ACVR1 (105291323): activin receptor type-1 isoform X2 [K04675; EC 2.7.11.30]
  ACVR1C (105291355): activin receptor type-1C isoform X1 [K13568; EC 2.7.11.30]
  FGFR2 (105291441): fibroblast growth factor receptor 2 isoform X1 [K05093; EC 2.7.10.1]
  FZD3 (105291512): frizzled-3 isoform X1 [K02329]
  RIF1 (105291542): telomere-associated protein RIF1 isoform X1 [K11138]
  SMAD1 (105291557): mothers against decapentaplegic homolog 1 [K04676]
  ACVR2A (105291730): activin receptor type-2A isoform X1 [K04670; EC 2.7.11.30]
  DVL2 (105291733): segment polarity protein dishevelled homolog DVL-2 isoform X1 [K02353]
  SMAD4 (105292297): mothers against decapentaplegic homolog 4 isoform X1 [K04501]
  MYC (105292561): myc proto-oncogene protein [K04377]
  LEFTY2 (105292611): left-right determination factor 2 [K04668]
  SMAD2 (105292640): mothers against decapentaplegic homolog 2 isoform X3 [K04500]
  PCGF5 (105293091): polycomb group RING finger protein 5 isoform X1 [K11489]
  HOXA1 (105293172): homeobox protein Hox-A1 isoform X1 [K09301]
  SMAD9 (105293293): mothers against decapentaplegic homolog 9 [K16791]
  GRB2 (105293353): growth factor receptor-bound protein 2 isoform X1 [K04364]
  FGFR4 (105293516): fibroblast growth factor receptor 4 isoform X1 [K05095; EC 2.7.10.1]
  TCF7 (105293567): transcription factor 7 isoform X2 [K02620]
  NEUROG1 (105293590): neurogenin-1 [K09081]
  SMAD5 (105293596): mothers against decapentaplegic homolog 5 [K16790]
  WNT8A (105293607): protein Wnt-8a [K00714]
  PAX6 (105293704): paired box protein Pax-6 isoform X1 [K08031]
  REST (105293757): RE1-silencing transcription factor [K09222]
  ID4 (105293964): DNA-binding protein inhibitor ID-4 [K17695]
  JARID2 (105293969): protein Jumonji [K11478]
  KRAS (105294059): GTPase KRas isoform X2 [K07827]
  FZD4 (105294187): frizzled-4 [K02354]
  DLX5 (105294190): homeobox protein DLX-5 [K18489]
  PCGF6 (105294540): polycomb group RING finger protein 6 [K11470]
  FZD1 (105294552): frizzled-1 [K02432]
  BMI1 (105294927): polycomb complex protein BMI-1 [K11459]
  WNT7A (105294978): protein Wnt-7a [K00572]
  KLF4 (105295332): Krueppel-like factor 4 isoform X1 [K17846]
  ID2 (105295433): DNA-binding protein inhibitor ID-2 [K17693]
  APC (105295478): adenomatous polyposis coli protein isoform X3 [K02085]
  MEIS1 (105295787): homeobox protein Meis1 isoform X1 [K15613]
  NANOG (105295921): homeobox protein NANOG [K10164]
  INHBB (105296142): inhibin beta B chain [K22687]
  NRAS (105296550): GTPase NRas isoform X1 [K07828]
  PIK3R2 (105296605): phosphatidylinositol 3-kinase regulatory subunit beta [K02649]
  JAK3 (105296612): tyrosine-protein kinase JAK3 [K11218; EC 2.7.10.2]
  WNT2B (105296814): protein Wnt-2b isoform X1 [K00182]
  105297140: phosphatidylinositol 3-kinase regulatory subunit gamma isoform X1 [K02649]
  WNT5B (105297256): protein Wnt-5b isoform X1 [K00444]
  WNT10B (105297527): protein Wnt-10b [K01357]
  WNT1 (105297529): proto-oncogene Wnt-1 [K03209]
  WNT11 (105297627): protein Wnt-11 [K01384]
  AXIN2 (105297749): axin-2 [K04385]
  BMPR2 (105298112): bone morphogenetic protein receptor type-2 [K04671; EC 2.7.11.30]
  FZD7 (105298116): frizzled-7 [K02432]
  JAK1 (105298360): tyrosine-protein kinase JAK1 isoform X1 [K11217; EC 2.7.10.2]
  FZD5 (105298400): frizzled-5 [K02375]
  AKT3 (105298702): RAC-gamma serine/threonine-protein kinase isoform X1 [K04456; EC 2.7.11.1]
  RAF1 (105299021): RAF proto-oncogene serine/threonine-protein kinase isoform X1 [K04366; EC 2.7.11.1]
  LIFR (105299114): leukemia inhibitory factor receptor [K05058]
  IL6ST (105299364): interleukin-6 receptor subunit beta isoform X1 [K05060]
  PIK3R1 (105299371): phosphatidylinositol 3-kinase regulatory subunit alpha isoform X3 [K02649]
  FZD10 (105299568): frizzled-10 [K02842]
  FZD9 (105299684): frizzled-9 [K02842]
  HESX1 (105299856): homeobox expressed in ES cells 1 [K09354]
  WNT5A (105299863): protein Wnt-5a isoform X5 [K00444]
  WNT3A (105299958): protein Wnt-3a [K00312]
  WNT9A (105300002): protein Wnt-9a [K01064]
  NODAL (105300123): nodal homolog [K04666]
  105300159: RAC-beta serine/threonine-protein kinase isoform X2 [K04456; EC 2.7.11.1]
  FGFR1 (105300315): fibroblast growth factor receptor 1 isoform X1 [K04362; EC 2.7.10.1]
  FZD6 (105300873): frizzled-6 isoform X1 [K02376]
  LIF (105300917): leukemia inhibitory factor [K05419]
  KAT6A (105301017): histone acetyltransferase KAT6A [K11305; EC 2.3.1.48]
  MAPK14 (105301035): mitogen-activated protein kinase 14 isoform X1 [K04441; EC 2.7.11.24]
  MAPK13 (105301036): mitogen-activated protein kinase 13 [K04441; EC 2.7.11.24]
  ISL1 (105301291): insulin gene enhancer protein ISL-1 [K09370]
  GSK3B (105301304): glycogen synthase kinase-3 beta isoform X1 [K03083; EC 2.7.11.26]
  PCGF3 (105301844): polycomb group RING finger protein 3 isoform X1 [K11488]
  FGFR3 (105301871): fibroblast growth factor receptor 3 [K05094; EC 2.7.10.1]
  MYF5 (105301951): myogenic factor 5 [K18484]
  WNT7B (105302044): protein Wnt-7b [K00572]
  TCF3 (105302256): transcription factor E2-alpha [K09063]
  APC2 (105302259): adenomatous polyposis coli protein 2 [K02085]
  DUSP9 (105302522): dual specificity protein phosphatase 9 [K18498; EC 3.1.3.16, 3.1.3.48]
  JAK2 (105303192): tyrosine-protein kinase JAK2 [K04447; EC 2.7.10.2]
  INHBA (105303215): inhibin beta A chain [K04667]
  AXIN1 (105303252): axin-1 isoform X1 [K02157]
  WNT3 (105303453): proto-oncogene Wnt-3 [K00312]
  WNT9B (105303454): protein Wnt-9b [K01064]
  FZD2 (105303480): frizzled-2 [K02235]
  DVL1 (105303599): segment polarity protein dishevelled homolog DVL-1 [K02353]
  SETDB1 (105303858): histone-lysine N-methyltransferase SETDB1 [K11421; EC 2.1.1.366]
  AKT1 (105303899): RAC-alpha serine/threonine-protein kinase [K04456; EC 2.7.11.1]
  105304266: rhox homeobox family member 2-like isoform X2 [K18491]
  MAPK3 (105304566): mitogen-activated protein kinase 3 isoform X1 [K04371; EC 2.7.11.24]
  WNT8B (105304667): protein Wnt-8b [K00714]
  ID1 (105305501): DNA-binding protein inhibitor ID-1 [K04680]
  105305561: rhox homeobox family member 2-like [K18491]
  SKIL (105305629): ski-like protein [K18499]
  HRAS (105305933): GTPase HRas isoform X1 [K02833]
  STAT3 (105306294): signal transducer and activator of transcription 3 isoform X1 [K04692]
  MAP2K2 (105306744): dual specificity mitogen-activated protein kinase kinase 2 [K04369; EC 2.7.12.2]
  ACVR1B (105307013): activin receptor type-1B isoform X1 [K13567; EC 2.7.11.30]
  ZIC3 (105307053): zinc finger protein ZIC 3 isoform X1 [K18487]
  DVL3 (105307126): segment polarity protein dishevelled homolog DVL-3 isoform X1 [K02353]
  FZD8 (105307149): frizzled-8 [K02375]
  ZFHX3 (105307213): zinc finger homeobox protein 3 [K09378]
  PIK3CD (105307215): phosphatidylinositol 4,5-bisphosphate 3-kinase catalytic subunit delta isoform isoform X1 [K00922; EC 2.7.1.153]
  HOXB1 (105307255): homeobox protein Hox-B1 [K09301]
  INHBC (105307373): inhibin beta C chain [K22688]
  INHBE (105307374): inhibin beta E chain [K22689]
  SOX2 (105307378): transcription factor SOX-2 [K16796]
  PIK3CA (105307575): phosphatidylinositol 4,5-bisphosphate 3-kinase catalytic subunit alpha isoform [K00922; EC 2.7.1.153]
  POU5F1 (105308128): POU domain, class 5, transcription factor 1 [K09367]
  105308283: mitogen-activated protein kinase 11 isoform X2 [K04441; EC 2.7.11.24]
  PCGF2 (105308371): polycomb group RING finger protein 2 isoform X1 [K11460]
  OTX1 (105308390): homeobox protein OTX1 [K09326]
  WNT2 (105308466): protein Wnt-2 [K00182]
  PIK3CB (105308956): phosphatidylinositol 4,5-bisphosphate 3-kinase catalytic subunit beta isoform isoform X2 [K00922; EC 2.7.1.153]
  BMP4 (105309232): bone morphogenetic protein 4 isoform X1 [K04662]
  SMAD3 (105309746): mothers against decapentaplegic homolog 3 [K23605]
  MAP2K1 (105309827): dual specificity mitogen-activated protein kinase kinase 1 isoform X1 [K04368; EC 2.7.12.2]
  IGF1 (105310714): insulin-like growth factor I isoform X3 [K05459]

Name of this pathway: Signaling pathways regulating pluripotency of stem cells - Pteropus vampyrus (large flying fox)
KEGG pathway pvp04550
Class: Cellular Processes > Cellular community - eukaryotes

Pluripotent stem cells (PSCs) are basic cells with an indefinite self-renewal capacity and the potential to generate all the cell types of the three germinal layers. The types of PSCs known to date include embryonic stem (ES) and induced pluripotent stem (iPS) cells. ES cells are derived from the inner cell mass (ICM) of blastocyst-stage embryos. iPS cells are generated by reprogramming somatic cells back to pluripotent state with defined reprogramming factors, Oct4, Sox2, Klf4 and c-Myc (also known as Yamanaka factors). PSCs including ES cells and iPS cells are categorized into two groups by their morphology, gene expression profile and external signal dependence. Conventional mouse-type ES/iPS cells are called 'naive state' cells. They are mainly maintained under the control of LIF and BMP signaling. On the other hand, human-type ES/iPS cells, which are in need of Activin and FGF signaling, are termed 'primed state'. However, these signaling pathways converge towards the activation of a core transcriptional network that is similar in both groups and involves OCt4, Nanog and Sox2. The three transcription factors and their downstream target genes coordinately promote self-renewal and pluripotency.

Related pathways
  MAPK signaling pathway; PI3K-Akt signaling pathway; Wnt signaling pathway; TGF-beta signaling pathway; JAK-STAT signaling pathway
